UDP-alpha-D-glucuronate biosynthesis in Pseudolabrys taiwanensis

Class: Nucleotide-sugar biosynthesis. Proteins placed by automatic annotation (unreviewed entries).

Sub-pathway: UDP-alpha-D-glucuronate from UDP-alpha-D-glucose
Step 1 of 1: UDP-glucose 6-dehydrogenase (EC 1.1.1.22). Genes: DW352_15990 (A0A345ZY97)
  UDP-alpha-D-glucose + 2 NAD(+) + H2O = UDP-alpha-D-glucuronate + 2 NADH + 3 H(+) [RHEA:23596]
